Organism: Mycobacterium palustre. Proteins placed by automatic annotation (unreviewed entries).

Member: glucose-1-phosphate adenylyltransferase (EC 2.7.7.27). Genes: glgC (AWC19_11330, A0A1X1ZJA7)
  alpha-D-glucose 1-phosphate + ATP + H(+) = ADP-alpha-D-glucose + diphosphate [RHEA:12120]
Member: maltokinase (EC 2.7.1.175). Genes: AWC19_18610 (A0A1X1Z660)
  D-maltose + ATP = alpha-maltose 1-phosphate + ADP + H(+) [RHEA:31915]
Member: starch synthase (maltosyl-transferring) (EC 2.4.99.16). Genes: glgE (AWC19_27355, A0A1X1ZVW0)
  alpha-maltose 1-phosphate + [(1->4)-alpha-D-glucosyl](n) = [(1->4)-alpha-D-glucosyl](n+2) + phosphate [RHEA:42692]
Other members. Genes: glgB (AWC19_27350, A0A1X1ZWH5)

Pathway: glycogen biosynthesis (glycan biosynthesis) in Mycobacterium palustre.
